(R)-pantothenate biosynthesis in Glossina austeni

Class: Cofactor biosynthesis. Proteins placed by automatic annotation (unreviewed entries).

Sub-pathway: (R)-pantoate from 3-methyl-2-oxobutanoate
Step 1 of 2: 3-methyl-2-oxobutanoate hydroxymethyltransferase (EC 2.1.2.11). Genes: GAUT007556 (A0A1A9UKG6)
  (6R)-5,10-methylene-5,6,7,8-tetrahydrofolate + 3-methyl-2-oxobutanoate + H2O = 2-dehydropantoate + (6S)-5,6,7,8-tetrahydrofolate [RHEA:11824]
